Tryptophan metabolism in Candidatus Odyssella acanthamoebae
Subsystem of KBase model GCF_000742835.1, a genome-scale metabolic model of Candidatus Odyssella acanthamoebae. It holds 4 reactions and 1 gene.
The model file names no subsystems; reactions are grouped by the subsystem or pathway that their identifiers have in BiGG, VMH, KEGG or MetaCyc, so a group may be only a fragment of its pathway.

1. L-Kynurenine hydrolase, EC 3.7.1.3
   L-Alanine + H+ + Anthranilate -> H2O + L-Kynurenine  (cytosol)

2. N-Formyl-L-kynurenine amidohydrolase, EC 3.5.1.9
   Formate + H+ + L-Kynurenine -> H2O + N-Formylkynurenine  (cytosol)

3. L-tryptophan:oxygen 2,3-oxidoreductase (decyclizing), EC 1.13.11.11, 1.13.11.52
   N-Formylkynurenine -> O2 + L-Tryptophan  (cytosol)

4. L-Tryptophan:oxygen 2-oxidoreductase(decarboxylating), EC 1.13.12.3
   O2 + L-Tryptophan -> H2O + CO2 + Indole-3-acetamide  (cytosol)
   Genes: ID47_RS07340